L-citrulline degradation

Organism: Cucumis melo
Source: MuskmelonCyc enzyme list, placed on PMN pathways by enzyme name (computationally predicted pathway/genome database)

Identifier: CITRULLINE-DEG-PWY
Pathway class: Other Amino Acid Degradation
Evidence in the reference record: computational

Summary (from the reference record of this pathway):
General background: The citrulline degradation pathway is widely distributed among prokaryotic organisms but occurs also in eukaryotic organisms, often associated with the degradation of arginine into citrulline (e.g. arginine degradation VI (arginase 2 pathway)). About the pathway: The enzymes of this pathway, as well as arginine deiminase, have also been found in Arabidopsis thaliana, and it was shown that Arabidopsis chloroplasts can metabolize arginine and citrulline all the way to CO2. However, since Arabidopsis rarely encounters exogenous citrulline, it is thought that in this organism the pathway may serve as a means for extracting nitrogen from endogenous sources [PMID 8278506]. Organisms that employ this pathway use the enzyme ornithine carbamoyltransferase to convert L-citrulline to L-ornithine and carbamoyl-phosphate. The latter is then broken into ammonia and CO2 in an ATP-forming reaction, catalyzed by the enzyme carbamate kinase. The ornithine carbamoyltransferase (OTC) has been identified from a T-DNA-tagged mutant of Arabidopsis and has been shown to be encoded by a gene that overlaps with another, unrelated gene (AUL1), one of the rare cases of gene convergence observed in Arabidopsis [PMID 10561504]. Ornithine carbamoyltransferase has also been cloned from other plant sources such as Pisum sativum [PMID 8914525] and Canavalia lineata [PMID 10987149] [PMID 11575720].

Reaction steps:
1. H+ + L-citrulline + phosphate <=> L-ornithine + carbamoyl phosphate (EC 2.1.3.3; ORNCARBAMTRANSFER-RXN)
   enzyme: ornithine carbamoyltransferase, encoded by MELO3C003814.2
2. carbamoyl phosphate + ADP <=> carbamate + ATP (EC 2.7.2; RXN-14196)
   enzyme: carbamate kinase, encoded by MELO3C011808.2, MELO3C013218.2
3. carbamate + 2 H+ => CO2 + ammonium (EC 4.2.1.104; RXN0-5222; spontaneous)

Genes (3): MELO3C003814.2, MELO3C011808.2, MELO3C013218.2
